NAD(+) biosynthesis in Pigmentiphaga humi

Class: Cofactor biosynthesis. Proteins placed by automatic annotation (unreviewed entries).

Sub-pathway: iminoaspartate from L-aspartate (dehydrogenase route)
Step 1 of 1: aspartate dehydrogenase (EC 1.4.1.21). Genes: nadX_2 (PIGHUM_03162, A0A3P4B4V2)
  L-aspartate + NADP(+) + H2O = oxaloacetate + NH4(+) + NADPH + H(+) [RHEA:11784]
  L-aspartate + NAD(+) + H2O = oxaloacetate + NH4(+) + NADH + H(+) [RHEA:11788]
Step 1 of 1: aspartate dehydrogenase (EC 1.4.1.21). Genes: nadX_1 (PIGHUM_00521, A0A3P4AYF7)
  L-aspartate + NAD(+) + H2O = oxaloacetate + NH4(+) + NADH + H(+) [RHEA:11788]
  L-aspartate + NADP(+) + H2O = oxaloacetate + NH4(+) + NADPH + H(+) [RHEA:11784]

Sub-pathway: nicotinate D-ribonucleotide from nicotinate
Step 1 of 1: nicotinate phosphoribosyltransferase (EC 6.3.4.21). Genes: pncB2 (PIGHUM_01903, A0A3P4B2G8)
  5-phospho-alpha-D-ribose 1-diphosphate + nicotinate + ATP + H2O = nicotinate beta-D-ribonucleotide + ADP + phosphate + diphosphate [RHEA:36163]

Sub-pathway: quinolinate from L-kynurenine
Step 3 of 3: 3-hydroxyanthranilate 3,4-dioxygenase (EC 1.13.11.6). Genes: nbaC_3 (PIGHUM_03242, A0A3P4B5J0)
  3-hydroxyanthranilate + O2 = (2Z,4Z)-2-amino-3-carboxymuconate 6-semialdehyde [RHEA:17953]

Sub-pathway: quinolinate from iminoaspartate
Step 1 of 1: quinolinate synthase (EC 2.5.1.72). Genes: nadA (PIGHUM_04080, A0A3P4B8Z3)
  iminosuccinate + dihydroxyacetone phosphate = quinolinate + phosphate + 2 H2O + H(+) [RHEA:25888]

Sub-pathway: nicotinate D-ribonucleotide from quinolinate
Step 1 of 1: nicotinate-nucleotide diphosphorylase (carboxylating) (EC 2.4.2.19). Genes: nadC (PIGHUM_03702, A0A3P4B7X0)
  nicotinate beta-D-ribonucleotide + CO2 + diphosphate = quinolinate + 5-phospho-alpha-D-ribose 1-diphosphate + 2 H(+) [RHEA:12733]

Sub-pathway: deamido-NAD(+) from nicotinate D-ribonucleotide
Step 1 of 1: nicotinate-nucleotide adenylyltransferase (EC 2.7.7.18). Genes: nadD (PIGHUM_01015, A0A3P4B066)
  nicotinate beta-D-ribonucleotide + ATP + H(+) = deamido-NAD(+) + diphosphate [RHEA:22860]

Sub-pathway: NAD(+) from deamido-NAD(+) (L-Gln route)
Step 1 of 1: NAD(+) synthase (glutamine-hydrolyzing) (EC 6.3.5.1). Genes: nadE (PIGHUM_03672, A0A3P4B5N5)
  deamido-NAD(+) + L-glutamine + ATP + H2O = L-glutamate + AMP + diphosphate + NAD(+) + H(+) [RHEA:24384]
